Organism: Allium sativum
Source: MapMan bin assignment (PLAZA 5.0)

Genes assigned to this bin (2):
- Asa0G00527
- Asa1G04733

MapMan bin: Cell cycle organisation > organelle division > plastid division > FtsZ prokaryotic-tubulin filaments > component FtsZ1
Identifier: 13.6.1.1.1
Parent bin: Cell cycle organisation > organelle division > plastid division > FtsZ prokaryotic-tubulin filaments
